A KEGG organism pathway
Organism: Dermatophagoides farinae (American house dust mite) (Eukaryotes > Animals > other Arthropods > Chelicerates)
Projected from a reference pathway through KEGG orthologs, so not all of it need apply to this organism.
Only part of this genome's gene assignments is listed here.

[Reaction sequence 1]
Step 1: Pyruvate + Thiamin diphosphate => 2-(alpha-Hydroxyethyl)thiamine diphosphate. Pyruvate + Thiamin diphosphate <=> 2-(alpha-Hydroxyethyl)thiamine diphosphate + CO2 (R00014, EC 1.2.4.1). Catalysed by pyruvate dehydrogenase E1 component subunit alpha: 124490885, 124493782; pyruvate dehydrogenase E1 component subunit beta: Pdhb (124499893).
Step 2: 2-(alpha-Hydroxyethyl)thiamine diphosphate + Enzyme N6-(lipoyl)lysine <=> [Dihydrolipoyllysine-residue acetyltransferase] S-acetyldihydrolipoyllysine + Thiamin diphosphate (R03270, EC 1.2.4.1). Catalysed by pyruvate dehydrogenase E1 component subunit alpha: 124490885, 124493782; pyruvate dehydrogenase E1 component subunit beta: Pdhb.
Step 3: [Dihydrolipoyllysine-residue acetyltransferase] S-acetyldihydrolipoyllysine => Acetyl-CoA + Enzyme N6-(dihydrolipoyl)lysine. Acetyl-CoA + Enzyme N6-(dihydrolipoyl)lysine <=> CoA + [Dihydrolipoyllysine-residue acetyltransferase] S-acetyldihydrolipoyllysine (R02569, EC 2.3.1.12). Catalysed by pyruvate dehydrogenase E2 component (dihydrolipoyllysine-residue acetyltransferase): muc (124492132).
* Alternative to steps 1-3: Pyruvate => Acetyl-CoA. Pyruvate + CoA + NAD+ <=> Acetyl-CoA + CO2 + NADH + H+ (R00209, EC 1.2.1.104). Catalysed by pyruvate dehydrogenase E1 component subunit alpha: 124490885, 124493782; pyruvate dehydrogenase E1 component subunit beta: Pdhb; dihydrolipoyl dehydrogenase: 124494237; pyruvate dehydrogenase E2 component (dihydrolipoyllysine-residue acetyltransferase): muc.
Step 4: Enzyme N6-(dihydrolipoyl)lysine <=> Enzyme N6-(lipoyl)lysine. Enzyme N6-(dihydrolipoyl)lysine + NAD+ <=> Enzyme N6-(lipoyl)lysine + NADH + H+ (R07618, EC 1.8.1.4). Catalysed by dihydrolipoyl dehydrogenase: 124494237.

[Reaction sequence 2]
Step 1: Glycine + Lipoylprotein <=> [Protein]-S8-aminomethyldihydrolipoyllysine + CO2 (R03425, EC 1.4.4.2). Catalysed by glycine cleavage system P protein (glycine dehydrogenase): 124499857.
Step 2: [Protein]-S8-aminomethyldihydrolipoyllysine + Tetrahydrofolate <=> Dihydrolipoylprotein + 5,10-Methylenetetrahydrofolate + Ammonia (R04125, EC 2.1.2.10). Catalysed by glycine cleavage system T protein (aminomethyltransferase): 124498619.
Step 3: Dihydrolipoylprotein <=> Lipoylprotein. Dihydrolipoylprotein + NAD+ <=> Lipoylprotein + NADH + H+ (R03815, EC 1.8.1.4). Catalysed by dihydrolipoyl dehydrogenase: 124494237.
Step 4: From the substrate of step 2: Glycine + Tetrahydrofolate => Ammonia + 5,10-Methylenetetrahydrofolate. Glycine + Tetrahydrofolate + NAD+ <=> 5,10-Methylenetetrahydrofolate + Ammonia + CO2 + NADH + H+ (R01221, EC 1.4.1.27). Catalysed by glycine cleavage system P protein (glycine dehydrogenase): 124499857; dihydrolipoyl dehydrogenase: 124494237; glycine cleavage system T protein (aminomethyltransferase): 124498619; glycine cleavage system H protein: ppl (124492241).

[Reaction sequence 3]
Step 1: Octanoyl-[acp] => [Glycine cleavage system H]-N6-octanoyl-L-lysine. Octanoyl-[acp] + Glycine cleavage system H <=> [Glycine cleavage system H]-N6-octanoyl-L-lysine + Acyl-carrier protein (R12428, EC 2.3.1.181). Catalysed by lipoyl(octanoyl) transferase 2: Lipt2 (124498184).
Step 2: [Glycine cleavage system H]-N6-octanoyl-L-lysine => Dihydrolipoylprotein. [Glycine cleavage system H]-N6-octanoyl-L-lysine + [Fe-S] cluster scaffold protein carrying a [4Fe-4S]2+ cluster + 2 S-Adenosyl-L-methionine + 2 Reduced [2Fe-2S] ferredoxin + 8 H+ <=> Dihydrolipoylprotein + [Fe-S] cluster scaffold protein + 2 Hydrogen sulfide + 4 Fe2+ + 2 L-Methionine + 2 5'-Deoxyadenosine + 2 Oxidized [2Fe-2S] ferredoxin (R12424, EC 2.8.1.8). Catalysed by lipoyl synthase: Las (124495215).
Step 3: Dihydrolipoylprotein => Enzyme N6-(dihydrolipoyl)lysine. Dihydrolipoylprotein + Lipoyl-carrier protein E2 <=> Glycine cleavage system H + Enzyme N6-(dihydrolipoyl)lysine (R12432, EC 2.3.1.204). Catalysed by lipoyltransferase 1: Lipt1 (124491999).

[Reaction sequence 4]
Step 1: Octanoyl-[acp] => [Lipoyl-carrier protein E2]-N6-octanoyl-L-lysine. Octanoyl-[acp] + Lipoyl-carrier protein E2 <=> [Lipoyl-carrier protein E2]-N6-octanoyl-L-lysine + Acyl-carrier protein (R12427, EC 2.3.1.181). Catalysed by lipoyltransferase 1: Lipt1.
Step 2: [Lipoyl-carrier protein E2]-N6-octanoyl-L-lysine => Enzyme N6-(dihydrolipoyl)lysine. [Lipoyl-carrier protein E2]-N6-octanoyl-L-lysine + [Fe-S] cluster scaffold protein carrying a [4Fe-4S]2+ cluster + 2 S-Adenosyl-L-methionine + 2 Reduced [2Fe-2S] ferredoxin + 8 H+ <=> Enzyme N6-(dihydrolipoyl)lysine + [Fe-S] cluster scaffold protein + 2 Hydrogen sulfide + 4 Fe2+ + 2 L-Methionine + 2 5'-Deoxyadenosine + 2 Oxidized [2Fe-2S] ferredoxin (R12423, EC 2.8.1.8). Catalysed by lipoyl synthase: Las.
Step 3: From the substrate of step 1: Octanoyl-[acp] => [Glycine cleavage system H]-N6-octanoyl-L-lysine. Reaction R12428 (Lipt2), as in step 1 of reaction sequence 3.
Step 4: [Glycine cleavage system H]-N6-octanoyl-L-lysine => Dihydrolipoylprotein. Reaction R12424 (Las), as in step 2 of reaction sequence 3.

[Further reactions]
* Links Enzyme N6-(dihydrolipoyl)lysine + 2-Methylpropanoyl-CoA and [Dihydrolipoyllysine-residue (2-methylpropanoyl)transferase] S-(2-methylpropanoyl)dihydrolipoyllysine. 2-Methylpropanoyl-CoA + Enzyme N6-(dihydrolipoyl)lysine <=> CoA + [Dihydrolipoyllysine-residue (2-methylpropanoyl)transferase] S-(2-methylpropanoyl)dihydrolipoyllysine (R02662, EC 2.3.1.168). Catalysed by 2-oxoisovalerate dehydrogenase E2 component (dihydrolipoyl transacylase): Dbct (124497815).
* Links Enzyme N6-(dihydrolipoyl)lysine + (S)-2-Methylbutanoyl-CoA and [Dihydrolipoyllysine-residue (2-methylpropanoyl)transferase] S-(2-methylbutanoyl)dihydrolipoyllysine. (S)-2-Methylbutanoyl-CoA + Enzyme N6-(dihydrolipoyl)lysine <=> CoA + [Dihydrolipoyllysine-residue (2-methylpropanoyl)transferase] S-(2-methylbutanoyl)dihydrolipoyllysine (R03174, EC 2.3.1.168). Catalysed by 2-oxoisovalerate dehydrogenase E2 component (dihydrolipoyl transacylase): Dbct.
* Links Enzyme N6-(dihydrolipoyl)lysine + 3-Methylbutanoyl-CoA and [Dihydrolipoyllysine-residue (2-methylpropanoyl)transferase] S-(3-methylbutanoyl)dihydrolipoyllysine. 3-Methylbutanoyl-CoA + Enzyme N6-(dihydrolipoyl)lysine <=> CoA + [Dihydrolipoyllysine-residue (2-methylpropanoyl)transferase] S-(3-methylbutanoyl)dihydrolipoyllysine (R04097, EC 2.3.1.168). Catalysed by 2-oxoisovalerate dehydrogenase E2 component (dihydrolipoyl transacylase): Dbct.
* 2-Oxoglutarate + Thiamin diphosphate => 3-Carboxy-1-hydroxypropyl-ThPP. 2-Oxoglutarate + Thiamin diphosphate <=> 3-Carboxy-1-hydroxypropyl-ThPP + CO2 (R00621, EC 1.2.4.2). Catalysed by 2-oxoglutarate dehydrogenase E1 component: Ogdh (124496930).
* 3-Carboxy-1-hydroxypropyl-ThPP + Enzyme N6-(lipoyl)lysine <=> [Dihydrolipoyllysine-residue succinyltransferase] S-succinyldihydrolipoyllysine + Thiamin diphosphate (R03316, EC 1.2.4.2). Catalysed by 2-oxoglutarate dehydrogenase E1 component: Ogdh.
* Links Thiamin diphosphate + 3-Methyl-2-oxobutanoic acid and 2-Methyl-1-hydroxypropyl-ThPP. 3-Methyl-2-oxobutanoic acid + Thiamin diphosphate <=> 2-Methyl-1-hydroxypropyl-ThPP + CO2 (R07599, EC 1.2.4.4). Catalysed by 2-oxoisovalerate dehydrogenase E1 component subunit alpha: 124490414, BckdhA (124491440); 2-oxoisovalerate dehydrogenase E1 component subunit beta: BckdhB (124496685).
* Links 2-Methyl-1-hydroxypropyl-ThPP + Enzyme N6-(lipoyl)lysine and Thiamin diphosphate + [Dihydrolipoyllysine-residue (2-methylpropanoyl)transferase] S-(2-methylpropanoyl)dihydrolipoyllysine. 2-Methyl-1-hydroxypropyl-ThPP + Enzyme N6-(lipoyl)lysine <=> [Dihydrolipoyllysine-residue (2-methylpropanoyl)transferase] S-(2-methylpropanoyl)dihydrolipoyllysine + Thiamin diphosphate (R07600, EC 1.2.4.4). Catalysed by 2-oxoisovalerate dehydrogenase E1 component subunit alpha: 124490414, BckdhA; 2-oxoisovalerate dehydrogenase E1 component subunit beta: BckdhB.
* Links Thiamin diphosphate + 4-Methyl-2-oxopentanoate and 3-Methyl-1-hydroxybutyl-ThPP. 4-Methyl-2-oxopentanoate + Thiamin diphosphate <=> 3-Methyl-1-hydroxybutyl-ThPP + CO2 (R07601, EC 1.2.4.4). Catalysed by 2-oxoisovalerate dehydrogenase E1 component subunit alpha: 124490414, BckdhA; 2-oxoisovalerate dehydrogenase E1 component subunit beta: BckdhB.
* Links 3-Methyl-1-hydroxybutyl-ThPP + Enzyme N6-(lipoyl)lysine and Thiamin diphosphate + [Dihydrolipoyllysine-residue (2-methylpropanoyl)transferase] S-(3-methylbutanoyl)dihydrolipoyllysine. 3-Methyl-1-hydroxybutyl-ThPP + Enzyme N6-(lipoyl)lysine <=> [Dihydrolipoyllysine-residue (2-methylpropanoyl)transferase] S-(3-methylbutanoyl)dihydrolipoyllysine + Thiamin diphosphate (R07602, EC 1.2.4.4). Catalysed by 2-oxoisovalerate dehydrogenase E1 component subunit alpha: 124490414, BckdhA; 2-oxoisovalerate dehydrogenase E1 component subunit beta: BckdhB.
* Links Thiamin diphosphate + (S)-3-Methyl-2-oxopentanoic acid and 2-Methyl-1-hydroxybutyl-ThPP. (S)-3-Methyl-2-oxopentanoic acid + Thiamin diphosphate <=> 2-Methyl-1-hydroxybutyl-ThPP + CO2 (R07603, EC 1.2.4.4). Catalysed by 2-oxoisovalerate dehydrogenase E1 component subunit alpha: 124490414, BckdhA; 2-oxoisovalerate dehydrogenase E1 component subunit beta: BckdhB.
* Links 2-Methyl-1-hydroxybutyl-ThPP + Enzyme N6-(lipoyl)lysine and Thiamin diphosphate + [Dihydrolipoyllysine-residue (2-methylpropanoyl)transferase] S-(2-methylbutanoyl)dihydrolipoyllysine. 2-Methyl-1-hydroxybutyl-ThPP + Enzyme N6-(lipoyl)lysine <=> [Dihydrolipoyllysine-residue (2-methylpropanoyl)transferase] S-(2-methylbutanoyl)dihydrolipoyllysine + Thiamin diphosphate (R07604, EC 1.2.4.4). Catalysed by 2-oxoisovalerate dehydrogenase E1 component subunit alpha: 124490414, BckdhA; 2-oxoisovalerate dehydrogenase E1 component subunit beta: BckdhB.
* Thiamin diphosphate + 2-Oxoadipate => 4-Carboxy-1-hydroxybutyryl-ThPP. 2-Oxoadipate + Thiamin diphosphate <=> 4-Carboxy-1-hydroxybutyryl-ThPP + CO2 (R13166, EC 1.2.4.-). Catalysed by 2-oxoadipate dehydrogenase E1 component: 124499321.
* 4-Carboxy-1-hydroxybutyryl-ThPP + Enzyme N6-(lipoyl)lysine <=> [Dihydrolipoyllysine-residue succinyltransferase] S-glutaryldihydrolipoyllysine + Thiamin diphosphate (R13167, EC 1.2.4.-). Catalysed by 2-oxoadipate dehydrogenase E1 component: 124499321.
* [Dihydrolipoyllysine-residue succinyltransferase] S-glutaryldihydrolipoyllysine => Enzyme N6-(dihydrolipoyl)lysine + Glutaryl-CoA. Glutaryl-CoA + Enzyme N6-(dihydrolipoyl)lysine <=> CoA + [Dihydrolipoyllysine-residue succinyltransferase] S-glutaryldihydrolipoyllysine (R02571, EC 2.3.1.61). Catalysed by 2-oxoglutarate dehydrogenase E2 component (dihydrolipoamide succinyltransferase): 124491371.
* [Dihydrolipoyllysine-residue succinyltransferase] S-succinyldihydrolipoyllysine => Succinyl-CoA + Enzyme N6-(dihydrolipoyl)lysine. Succinyl-CoA + Enzyme N6-(dihydrolipoyl)lysine <=> CoA + [Dihydrolipoyllysine-residue succinyltransferase] S-succinyldihydrolipoyllysine (R02570, EC 2.3.1.61). Catalysed by 2-oxoglutarate dehydrogenase E2 component (dihydrolipoamide succinyltransferase): 124491371.
* Lipoyl-AMP => Enzyme N6-(lipoyl)lysine. Lipoyl-AMP + Lipoyl-carrier protein E2 <=> Enzyme N6-(lipoyl)lysine + AMP (R12450). Catalysed by lipoyltransferase 1: Lipt1.

This pathway is Lipoic acid metabolism - Dermatophagoides farinae (American house dust mite).
KEGG pathway dfr00785
Class: Metabolism > Metabolism of cofactors and vitamins

[Modules complete in this genome]
* Glycine cleavage system (M00621)
* Pyruvate oxidation, pyruvate => acetyl-CoA (M00307)
* Lipoic acid biosynthesis, eukaryotes, octanoyl-ACP => dihydrolipoyl-H (M00882)
* Lipoic acid biosynthesis, animals and bacteria, octanoyl-ACP => dihydrolipoyl-H => dihydrolipoyl-E2 (M00883)
